Oxidative phosphorylation - Spiroplasma clarkii
KEGG pathway scla00190
Organism: Spiroplasma clarkii (Prokaryotes > Bacteria > Mycoplasmatota > Spiroplasma)
Derived from the reference map by orthology, which does not show that the pathway is active here.
Class: Metabolism > Energy metabolism

[Genes]
- atpD (SCLARK_00175): F0F1 ATP synthase subunit beta [K02112; EC 7.1.2.2, 7.2.2.1]
- atpG (SCLARK_00174): F0F1 ATP synthase subunit gamma [K02115]
- atpH (SCLARK_00171): F0F1 ATP synthase subunit delta [K02113]
- atpB (SCLARK_00167): F0F1 ATP synthase subunit A [K02108]
- atpF (SCLARK_00170): F0F1 ATP synthase subunit B [K02109]
- atpE (SCLARK_00168): F0F1 ATP synthase subunit C [K02110]
- ppa (SCLARK_001535): inorganic pyrophosphatase [K01507; EC 3.6.1.1]
